A KEGG organism pathway
Organism: Alkalibacterium sp. f15 (Prokaryotes > Bacteria > Bacilli > Alkalibacterium)
The steps and any description are KEGG's general ones. This genome's genes are matched to them by orthology.
Only part of this genome's gene assignments is listed here.

Reaction sequence 1 (genes listed for only part of it)
(1) L-Glutamate => L-Glutamyl 5-phosphate. ATP + L-Glutamate <=> ADP + L-Glutamyl 5-phosphate (R00239, EC 2.7.2.11). Catalysed by glutamate 5-kinase: proB (ACO1PF_06105).
(2) L-Glutamyl 5-phosphate => L-Glutamate 5-semialdehyde. Reaction R03313.
(3) L-Glutamate 5-semialdehyde <=> (S)-1-Pyrroline-5-carboxylate. L-Glutamate 5-semialdehyde <=> (S)-1-Pyrroline-5-carboxylate + H2O (R03314). Non-enzymatic.
(4) (S)-1-Pyrroline-5-carboxylate <=> L-Proline. L-Proline + NADP+ <=> (S)-1-Pyrroline-5-carboxylate + NADPH + H+ (R01251, EC 1.5.1.2). Catalysed by pyrroline-5-carboxylate reductase: proC (ACO1PF_08170).

Further reactions
  (S)-1-Pyrroline-5-carboxylate <=> L-Proline. L-Proline + NAD+ <=> (S)-1-Pyrroline-5-carboxylate + NADH + H+ (R01248, EC 1.5.1.2). Catalysed by pyrroline-5-carboxylate reductase: proC.
  Agmatine => N-Carbamoylputrescine. Agmatine + H2O <=> N-Carbamoylputrescine + Ammonia (R01416, EC 3.5.3.12). Catalysed by agmatine deiminase: aguA (ACO1PF_08820).
  L-1-Pyrroline-3-hydroxy-5-carboxylate => Hydroxyproline. Hydroxyproline + NAD+ <=> L-1-Pyrroline-3-hydroxy-5-carboxylate + NADH + H+ (R03291, EC 1.5.1.2). Catalysed by pyrroline-5-carboxylate reductase: proC.
  L-1-Pyrroline-3-hydroxy-5-carboxylate => Hydroxyproline. Hydroxyproline + NADP+ <=> L-1-Pyrroline-3-hydroxy-5-carboxylate + NADPH + H+ (R03293, EC 1.5.1.2). Catalysed by pyrroline-5-carboxylate reductase: proC.
  L-erythro-4-Hydroxyglutamate => (4R)-4-Hydroxy-2-oxoglutarate. D-Aspartate + (4R)-4-Hydroxy-2-oxoglutarate <=> Oxaloacetate + L-erythro-4-Hydroxyglutamate (R05053, EC 2.6.1.21). Catalysed by D-alanine transaminase: dat (ACO1PF_02095).

This pathway is Arginine and proline metabolism - Alkalibacterium sp. f15.
KEGG pathway alkf00330
Class: Metabolism > Amino acid metabolism
